Lysine degradation in Alistipes [Bacteroidales] bacterium 55 9 (metagenomic species pangenome msp_0636)
Subsystem of Gut microbiome atlas model msp_0636, a genome-scale metabolic model of Alistipes [Bacteroidales] bacterium 55 9 (metagenomic species pangenome msp_0636). It holds 3 reactions.
The model file names no subsystems; reactions are grouped by the subsystem or pathway that their identifiers have in BiGG, VMH, KEGG or MetaCyc, so a group may be only a fragment of its pathway.

1. L-Lysine carboxy-lyase, EC 4.1.1.18
   L-Lysine + H+ → CO2 + Cadaverine  (cytosol)

2. 4-Trimethylammoniobutanal:NAD+ 1-oxidoreductase, EC 1.2.1.3, 1.2.1.47
   H2O + NAD + 4-Trimethylammoniobutanal → NADH + 2 H+ + gamma-butyrobetaine  (cytosol)

3. 5,10-Methylenetetrahydrofolate:glycine hydroxymethyltransferase, EC 2.1.2.1, 4.1.2.-
   Glycine + 4-Trimethylammoniobutanal ⇌ 3-Hydroxy-N6,N6,N6-trimethyl-L-lysine  (cytosol)